Organism: Cenchrus purpureus
Source: MapMan bin assignment (PLAZA 5.0)

Genes assigned to this bin (6):
GWHGAORA016652, GWHGAORA025212, GWHGAORA037481, GWHGAORA056575, GWHGAORA060680, GWHGAORA065190

MapMan bin: Cell cycle organisation > cell cycle control > regulation > transcription factor (DEL)
Identifier: 13.1.2.3
Parent bin: Cell cycle organisation > cell cycle control > regulation
